Organism: Marchantia polymorpha
Source: MapMan bin assignment (MapMan store resource 538)

Genes assigned to this bin (1):
- mapoly0130s0019

MapMan bin: Protein modification > glycosylation > N-linked glycosylation > dolichol-phosphate biosynthesis > polyprenol reductase (PPRD)
Identifier: 18.1.1.1.1
Parent bin: Protein modification > glycosylation > N-linked glycosylation > dolichol-phosphate biosynthesis
